L-leucine biosynthesis in Extensimonas vulgaris

Class: Amino-acid biosynthesis. Proteins placed by automatic annotation (unreviewed entries).

Sub-pathway: L-leucine from 3-methyl-2-oxobutanoate
Step 1 of 4: 2-isopropylmalate synthase (EC 2.3.3.13). Genes: leuA (DFR45_10915, A0A369AIT8)
  3-methyl-2-oxobutanoate + acetyl-CoA + H2O = (2S)-2-isopropylmalate + CoA + H(+) [RHEA:21524]
Step 2 of 4: 3-isopropylmalate dehydratase (EC 4.2.1.33). Genes: leuD (DFR45_101155, A0A369ATF0), leuC (DFR45_101153, A0A369ATP2)
  (2R,3S)-3-isopropylmalate = (2S)-2-isopropylmalate [RHEA:32287]
Step 3 of 4: 3-isopropylmalate dehydrogenase (EC 1.1.1.85). Genes: leuB (DFR45_101156, A0A369AQH4)
  (2R,3S)-3-isopropylmalate + NAD(+) = 4-methyl-2-oxopentanoate + CO2 + NADH [RHEA:32271]
Step 4 of 4: branched-chain-amino-acid transaminase (EC 2.6.1.42). Genes: ilvE (DFR45_102394, A0A369ANM6)
  L-leucine + 2-oxoglutarate = 4-methyl-2-oxopentanoate + L-glutamate [RHEA:18321]
  L-valine + 2-oxoglutarate = 3-methyl-2-oxobutanoate + L-glutamate [RHEA:24813]
  L-isoleucine + 2-oxoglutarate = (S)-3-methyl-2-oxopentanoate + L-glutamate [RHEA:24801]
